Terpenoid backbone biosynthesis in Lachnospiraceae nov ERR2221285
Subsystem of AGORA2 Lachnospiraceae nov ERR2221285, a genome-scale metabolic model of Lachnospiraceae nov ERR2221285, version 2.01. It holds 14 reactions and 9 genes.
Reactions are grouped by the subsystem they have in other AGORA2 strains.

reaction | equation | compartment | EC | gene rule | PMID
DXPS: 1-deoxy-D-xylulose 5-phosphate synthase | Glyceraldehyde 3-phosphate + proton + Pyruvate -> Carbon dioxide + 1-deoxy-D-xylulose 5-phosphate | cytoplasm | 4.1.3.37 | ERR2221285.contigs.RAST.CDS.5233 | -
DXPRIr: 1-deoxy-D-xylulose reductoisomerase, reversible | 1-deoxy-D-xylulose 5-phosphate + proton + Nicotinamide adenine dinucleotide phosphate - reduced <-> 2-C-methyl-D-erythritol 4-phosphate + Nicotinamide adenine dinucleotide phosphate | cytoplasm | 1.1.1.267 | ERR2221285.contigs.RAST.CDS.3483 | -
MEPCT: 2-C-methyl-D-erythritol 4-phosphate cytidylyltransferase | 2-C-methyl-D-erythritol 4-phosphate + CTP + proton -> 4-(cytidine 5-diphospho)-2-C-methyl-D-erythritol + Diphosphate | cytoplasm | 2.7.7.60 | ERR2221285.contigs.RAST.CDS.1443 | -
CDPMEK: 4-(cytidine 5-diphospho)-2-C-methyl-D-erythritol kinase | 4-(cytidine 5-diphospho)-2-C-methyl-D-erythritol + ATP -> 2-phospho-4-(cytidine 5-diphospho)-2-C-methyl-D-erythritol + ADP + proton | cytoplasm | 2.7.1.148 | ERR2221285.contigs.RAST.CDS.6571 | -
MECDPS: 2-C-methyl-D-erythritol 2,4-cyclodiphosphate synthase | 2-phospho-4-(cytidine 5-diphospho)-2-C-methyl-D-erythritol -> 2-C-methyl-D-erythritol 2,4-cyclodiphosphate + CMP | cytoplasm | 4.6.1.12 | ERR2221285.contigs.RAST.CDS.652 | -
MECDPDH2: 2C-methyl-D-erythritol 2,4 cyclodiphosphate dehydratase | 2-C-methyl-D-erythritol 2,4-cyclodiphosphate + Nicotinamide adenine dinucleotide - reduced -> 1-hydroxy-2-methyl-2-(E)-butenyl 4-diphosphate + Water + Nicotinamide adenine dinucleotide | cytoplasm | 1.17.7.1 | ERR2221285.contigs.RAST.CDS.3485 | -
DMPPS: 1-hydroxy-2-methyl-2-(E)-butenyl 4-diphosphate reductase (dmpp) | 1-hydroxy-2-methyl-2-(E)-butenyl 4-diphosphate + proton + Nicotinamide adenine dinucleotide - reduced -> Dimethylallyl diphosphate + Water + Nicotinamide adenine dinucleotide | cytoplasm | 1.17.1.2 | ERR2221285.contigs.RAST.CDS.4286 or ERR2221285.contigs.RAST.CDS.4285 | -
DMPPS2r: 4-hydroxy-3-methylbut-2-enyl diphosphate reductase (NADP), reversible | 1-hydroxy-2-methyl-2-(E)-butenyl 4-diphosphate + proton + Nicotinamide adenine dinucleotide phosphate - reduced <-> Dimethylallyl diphosphate + Water + Nicotinamide adenine dinucleotide phosphate | cytoplasm | 1.17.1.2 | ERR2221285.contigs.RAST.CDS.4285 or ERR2221285.contigs.RAST.CDS.4286 | -
IPDPS: 1-hydroxy-2-methyl-2-(E)-butenyl 4-diphosphate reductase (ipdp) | 1-hydroxy-2-methyl-2-(E)-butenyl 4-diphosphate + proton + Nicotinamide adenine dinucleotide - reduced -> Water + Isopentenyl diphosphate + Nicotinamide adenine dinucleotide | cytoplasm | 1.17.1.2 | ERR2221285.contigs.RAST.CDS.4285 or ERR2221285.contigs.RAST.CDS.4286 | -
GGTT: geranylgeranyltranstransferase | 2-trans,6-trans,10-trans-geranylgeranyl diphosphate(3-) + Isopentenyl diphosphate -> all-trans-Pentaprenyl diphosphate + Diphosphate | cytoplasm | 2.5.1.81 | ERR2221285.contigs.RAST.CDS.1687 | -
PPTT: trans-pentaprenyltranstransferase | Isopentenyl diphosphate + all-trans-Pentaprenyl diphosphate -> all-trans-Hexaprenyl diphosphate + Diphosphate | cytoplasm | 2.5.1.90 | ERR2221285.contigs.RAST.CDS.1687 | -
HEXTT: trans-hexaprenyltranstransferase | all-trans-Hexaprenyl diphosphate + Isopentenyl diphosphate -> all-trans-Heptaprenyl diphosphate + Diphosphate | cytoplasm | 2.5.1.30 | unknown gene and ERR2221285.contigs.RAST.CDS.1687 | -
HETT: all-trans-Heptaprenyltransferase | all-trans-Heptaprenyl diphosphate + Isopentenyl diphosphate -> all-trans-Octaprenyl diphosphate + Diphosphate | cytoplasm | 2.5.1.90 | - | -
IPDPS2: isopentenyl-diphosphateNAD(P)+ oxidoreductase | 1-hydroxy-2-methyl-2-(E)-butenyl 4-diphosphate + proton + Nicotinamide adenine dinucleotide phosphate - reduced -> Water + Isopentenyl diphosphate + Nicotinamide adenine dinucleotide phosphate | cytoplasm | 1.17.1.2 | ERR2221285.contigs.RAST.CDS.4286 or ERR2221285.contigs.RAST.CDS.4285 | -